AGORA2 Bacillus velezensis AS433: Pyrimidine catabolism
Organism: Bacillus velezensis AS433
11 reactions and 6 genes.

1. DCMP Deaminase, EC 3.5.4.12
   dCMP + H2O + H+ <-> dUMP + Ammonium  (cytosol)
   Genes: Bacillus_velezensis_AS433__.RAST.CDS.2548

2. 5-Nucleotidase (dUMP), EC 3.1.3.5, 3.1.3.89
   dUMP + H2O -> Deoxyuridine + phosphate  (cytosol)
   Genes: Bacillus_velezensis_AS433__.RAST.CDS.798 or Bacillus_velezensis_AS433__.RAST.CDS.933

3. DUTP Diphosphatase, EC 3.6.1.-, 3.6.1.23, 3.6.1.9
   dUTP + H2O -> dUMP + H+ + Diphosphate  (cytosol)
   Genes: Bacillus_velezensis_AS433__.RAST.CDS.1884

4. 5-Nucleotidase (UMP), EC 3.1.3.5
   H2O + UMP -> phosphate + Uridine  (cytosol)
   Genes: Bacillus_velezensis_AS433__.RAST.CDS.798 or Bacillus_velezensis_AS433__.RAST.CDS.933

5. Pyrimidine-Nucleoside Phosphorylase (Uracil), EC 2.4.2.2, 2.4.2.3
   phosphate + Uridine <-> alpha-D-Ribose 1-phosphate + uracil  (cytosol)
   Genes: Bacillus_velezensis_AS433__.RAST.CDS.3874

6. pyrimidine nucleoside phosphorylase cytosine, EC 2.4.2.2
   cytosine + alpha-D-Ribose 1-phosphate <-> Cytidine + phosphate  (cytosol)
   Genes: Bacillus_velezensis_AS433__.RAST.CDS.3874

7. Cytidine Deaminase, EC 3.5.4.5
   Cytidine + H2O + H+ -> Ammonium + Uridine  (cytosol)
   Genes: Bacillus_velezensis_AS433__.RAST.CDS.2519

8. 5-Nucleotidase (dCMP), EC 3.1.3.5, 3.1.3.89
   dCMP + H2O -> Deoxycytidine + phosphate  (cytosol)
   Genes: Bacillus_velezensis_AS433__.RAST.CDS.933 or Bacillus_velezensis_AS433__.RAST.CDS.798

9. Deoxycytidine Deaminase, EC 3.5.4.5
   Deoxycytidine + H2O + H+ -> Deoxyuridine + Ammonium  (cytosol)
   Genes: Bacillus_velezensis_AS433__.RAST.CDS.2519

10. 5-Nucleotidase (CMP), EC 3.1.3.5, 3.1.3.91
   CMP + H2O -> Cytidine + phosphate  (cytosol)
   Genes: Bacillus_velezensis_AS433__.RAST.CDS.933 or Bacillus_velezensis_AS433__.RAST.CDS.798

11. 5-Nucleotidase (dTMP), EC 3.1.3.35, 3.1.3.5, 3.1.3.89
   dTMP + H2O -> phosphate + Thymidine  (cytosol)
   Genes: Bacillus_velezensis_AS433__.RAST.CDS.798 or Bacillus_velezensis_AS433__.RAST.CDS.933